L-methionine biosynthesis via salvage pathway in Westerdykella ornata

Class: Amino-acid biosynthesis. Proteins placed by automatic annotation (unreviewed entries).

Sub-pathway: S-methyl-5-thio-alpha-D-ribose 1-phosphate from S-methyl-5'-thioadenosine (phosphorylase route)
Step 1 of 1: S-methyl-5'-thioadenosine phosphorylase (EC 2.4.2.28). Genes: EI97DRAFT_502055 (A0A6A6JGN3)
  S-methyl-5'-thioadenosine + phosphate = 5-(methylsulfanyl)-alpha-D-ribose 1-phosphate + adenine [RHEA:11852]

Sub-pathway: L-methionine from S-methyl-5-thio-alpha-D-ribose 1-phosphate
Step 1 of 6: S-methyl-5-thioribose-1-phosphate isomerase (EC 5.3.1.23). Genes: MRI1 (EI97DRAFT_368274, A0A6A6JX94)
  5-(methylsulfanyl)-alpha-D-ribose 1-phosphate = 5-(methylsulfanyl)-D-ribulose 1-phosphate [RHEA:19989]
Step 2 of 6: methylthioribulose 1-phosphate dehydratase (EC 4.2.1.109). Genes: MDE1 (EI97DRAFT_429289, A0A6A6K1I7)
  5-(methylsulfanyl)-D-ribulose 1-phosphate = 5-methylsulfanyl-2,3-dioxopentyl phosphate + H2O [RHEA:15549]
Step 5 of 6: acireductone dioxygenase (Fe(2+)-requiring) (EC 1.13.11.54); acireductone dioxygenase (Ni(2+)-requiring) (EC 1.13.11.53). Genes: ADI1 (EI97DRAFT_451098, A0A6A6JJW4)
  1,2-dihydroxy-5-(methylsulfanyl)pent-1-en-3-one + O2 = 4-methylsulfanyl-2-oxobutanoate + formate + 2 H(+) [RHEA:24504]
  1,2-dihydroxy-5-(methylsulfanyl)pent-1-en-3-one + O2 = 3-(methylsulfanyl)propanoate + CO + formate + 2 H(+) [RHEA:14161]
